Organism: Williamsoniiplasma luminosum PIMN-1, genome GCF_002803985.1 (Mycoplasmota); 1 of 4 orthologous groups of one pathway present.

- GlyA, Glycine/serine hydroxymethyltransferase (COG0112; EC 2.1.2.1): ELUMI_RS00585 (WP_025734424.1, 414 aa)
  (6R)-5,10-methylene-5,6,7,8-tetrahydrofolate + glycine + H2O = (6S)-5,6,7,8-tetrahydrofolate + L-serine
Not found in this genome: SerA (COG0111), SerC (COG1932), SerB (COG0560)

Pathway or system: Serine biosynthesis.
